# Multi-process regulation > circadian clock system > morning element regulation > repression factor (TZP)

Organism: Durio zibethinus
Source: MapMan bin assignment (PLAZA 5.0)

Genes assigned to this bin (3):
- Duzib052G0218
- Duzib151G0402
- Duzib212G1015

Identifier: 27.1.5.4
Parent bin: Multi-process regulation > circadian clock system > morning element regulation
